# TNF signaling pathway - Pan troglodytes (chimpanzee)
KEGG pathway ptr04668
Organism: Pan troglodytes (chimpanzee) (Eukaryotes > Animals > Mammals > Primates)
Genes are placed on KEGG's reference pathway by orthology. The organism may not use every step.
Class: Environmental Information Processing > Signal transduction

Tumor necrosis factor (TNF), as a critical cytokine, can induce a wide range of intracellular signal pathways including apoptosis and cell survival as well as inflammation and immunity. Activated TNF is assembled to a homotrimer and binds to its receptors (TNFR1, TNFR2) resulting in the trimerization of TNFR1 or TNFR2. TNFR1 is expressed by nearly all cells and is the major receptor for TNF (also called TNF-alpha). In contrast, TNFR2 is expressed in limited cells such as CD4 and CD8 T lymphocytes, endothelial cells, microglia, oligodendrocytes, neuron subtypes, cardiac myocytes, thymocytes and human mesenchymal stem cells. It is the receptor for both TNF and LTA (also called TNF-beta). Upon binding of the ligand, TNFR mediates the association of some adaptor proteins such as TRADD or TRAF2, which in turn initiate recruitment of signal transducers. TNFR1 signaling induces activation of many genes, primarily controlled by two distinct pathways, NF-kappa B pathway and the MAPK cascade, or apoptosis and necroptosis. TNFR2 signaling activates NF-kappa B pathway including PI3K-dependent NF-kappa B pathway and JNK pathway leading to survival.

## Interactions and regulation (reference wiring, genes placed by orthology)
* Key: -> activation, -| inhibition, => induced expression, =| repressed expression, --- binding, -+- dissociation, ..> indirect effect, -/- lost interaction, ... state change.
* TNF -> TNFRSF1A
* TNFRSF1A -> TRADD
* TNFRSF1A -+- BAG4
* TRAF2/TRAF5 -> MAP3K7; MAP3K14; BIRC2/BIRC3
* BIRC2/BIRC3 ubiquitinates RIPK1
* RIPK1 -> IKBKG/100610002 [IKBKG]
* MAP3K7 phosphorylates MAP2K4/MAP2K7, MAP2K6/107972404 [MAP2K3]/112206088 [MAP2K3] and IKBKB
* MAP2K6/107972404 [MAP2K3]/112206088 [MAP2K3] phosphorylates MAPK14 group (MAPK14, MAPK13, MAPK12, MAPK11)
* MAPK14 group -> CEBPB
* MAPK14 group ..> RPS6KA5/RPS6KA4
* RPS6KA5/RPS6KA4 -> CREB1 group (CREB1, CREB3L1, CREB3L3, CREB3L2, CREB3L4, CREB3, ATF2, ATF4, CREB5, ATF6B)
* MAP2K4/MAP2K7 phosphorylates MAPK8/MAPK10/MAPK9
* MAPK8/MAPK10/MAPK9 ..> JUN/FOS
* MAPK8/MAPK10/MAPK9 -> ITCH (phosphorylation)
* ITCH -| CFLAR
* CFLAR -| CASP8/CASP10
* CASP8/CASP10 -> CASP7; CASP3
* IKBKB phosphorylates NFKBIA
* NFKBIA -+- RELA/NFKB1
* RELA/NFKB1 => CFLAR
* MAP3K14 phosphorylates CHUK
* MAP3K5 -> MAP2K4/MAP2K7
* MAP3K8 -> MAP2K4/MAP2K7
* MAP3K8 phosphorylates MAP2K1
* MAP2K1 phosphorylates MAPK3/MAPK1
* MAPK3/MAPK1 ..> RPS6KA5/RPS6KA4
* RIPK1 --- RIPK3
* RIPK3 phosphorylates MLKL
* MLKL -> PGAM5
* RIPK1 -> FADD (phosphorylation)
* FADD -> CASP8/CASP10
* PGAM5 -> DNM1L (dephosphorylation)
* TNF/LTA -> TNFRSF1B
* TNFRSF1B -> TRAF2; DAB2IP
* TNFRSF1B -> IRF1 (indirect effect)
* TRAF2 -> PIK3CA group (PIK3CA, PIK3CD, PIK3CB, PIK3R3, PIK3R1, PIK3R2); MAP3K14; BIRC2/BIRC3
* MAP3K14 phosphorylates IKBKG group (IKBKG, IKBKB, CHUK, 100610002 [IKBKG])
* IKBKG group phosphorylates NFKBIA
* PIK3CA group ..> AKT2/AKT1/AKT3 (phosphorylation)
* BIRC2/BIRC3 -> RIPK1
* RIPK1 -> 107972404 [MAP2K3]/112206088 [MAP2K3]
* 107972404 [MAP2K3]/112206088 [MAP2K3] phosphorylates MAPK14 group
* DAB2IP ..> MAPK8/MAPK10/MAPK9
* MAPK8/MAPK10/MAPK9 phosphorylates JUN
* IRF1 => IFNB1

## Genes
* TNF (494186): tumor necrosis factor [K03156]
* TNFRSF1A (466934): tumor necrosis factor receptor superfamily member 1A [K03158]
* BAG4 (464116): BAG family molecular chaperone regulator 4 isoform X2 [K09558]
* TRADD (454154): tumor necrosis factor receptor type 1-associated DEATH domain protein isoform X1 [K03171]
* TRAF2 (464876): TNF receptor-associated factor 2 isoform X1 [K03173; EC 2.3.2.27]
* TRAF5 (457711): TNF receptor-associated factor 5 isoform X2 [K09849]
* RIPK1 (462397): receptor-interacting serine/threonine-protein kinase 1 isoform X1 [K02861; EC 2.7.11.1]
* BIRC2 (451508): baculoviral IAP repeat-containing protein 2 isoform X3 [K16060]
* BIRC3 (451507): baculoviral IAP repeat-containing protein 3 isoform X1 [K16060]
* MAP3K7 (462888): mitogen-activated protein kinase kinase kinase 7 isoform X1 [K04427; EC 2.7.11.25]
* TAB1 (458845): TGF-beta-activated kinase 1 and MAP3K7-binding protein 1 isoform X1 [K04403]
* TAB2 (463057): TGF-beta-activated kinase 1 and MAP3K7-binding protein 2 isoform X1 [K04404]
* TAB3 (473550): TGF-beta-activated kinase 1 and MAP3K7-binding protein 3 isoform X1 [K12793]
* MAP2K4 (455065): dual specificity mitogen-activated protein kinase kinase 4 isoform X1 [K04430; EC 2.7.12.2]
* MAP2K7 (743199): dual specificity mitogen-activated protein kinase kinase 7 isoform X3 [K04431; EC 2.7.12.2]
* MAPK8 (450445): mitogen-activated protein kinase 8 isoform X1 [K04440; EC 2.7.11.24]
* MAPK10 (461358): mitogen-activated protein kinase 10 isoform X3 [K04440; EC 2.7.11.24]
* MAPK9 (462336): mitogen-activated protein kinase 9 isoform X1 [K04440; EC 2.7.11.24]
* JUN (456893): transcription factor AP-1 [K04448]
* FOS (453047): proto-oncogene c-Fos [K04379]
* ITCH (458191): E3 ubiquitin-protein ligase Itchy homolog isoform X1 [K05632; EC 2.3.2.26]
* CFLAR (459872): CASP8 and FADD-like apoptosis regulator isoform X1 [K04724]
* 107972404: dual specificity mitogen-activated protein kinase kinase 3 isoform X1 [K04432; EC 2.7.12.2]
* 112206088: dual specificity mitogen-activated protein kinase kinase 3-like [K04432; EC 2.7.12.2]
* MAP2K6 (468310): dual specificity mitogen-activated protein kinase kinase 6 isoform X2 [K04433; EC 2.7.12.2]
* MAPK14 (450161): mitogen-activated protein kinase 14 [K04441; EC 2.7.11.24]
* MAPK13 (462644): mitogen-activated protein kinase 13 [K04441; EC 2.7.11.24]
* MAPK12 (747077): mitogen-activated protein kinase 12 isoform X1 [K04441; EC 2.7.11.24]
* MAPK11 (104003820): mitogen-activated protein kinase 11 [K04441; EC 2.7.11.24]
* CEBPB (469969): CCAAT/enhancer-binding protein beta [K10048]
* MAP3K5 (463023): mitogen-activated protein kinase kinase kinase 5 isoform X1 [K04426; EC 2.7.11.25]
* MAP3K14 (454750): mitogen-activated protein kinase kinase kinase 14 isoform X1 [K04466; EC 2.7.11.25]
* 100610002: NF-kappa-B essential modulator [K07210]
* IKBKG (100609537): LOW QUALITY PROTEIN: NF-kappa-B essential modulator [K07210]
* IKBKB (472749): inhibitor of nuclear factor kappa-B kinase subunit beta isoform X1 [K07209; EC 2.7.11.10]
* CHUK (450673): inhibitor of nuclear factor kappa-B kinase subunit alpha [K04467; EC 2.7.11.10]
* NFKBIA (467426): NF-kappa-B inhibitor alpha [K04734]
* RELA (466665): transcription factor p65 [K04735]
* NFKB1 (461406): nuclear factor NF-kappa-B p105 subunit isoform X3 [K02580]
* MAP3K8 (450384): mitogen-activated protein kinase kinase kinase 8 [K04415; EC 2.7.11.25]
* MAP2K1 (450188): dual specificity mitogen-activated protein kinase kinase 1 [K04368; EC 2.7.12.2]
* MAPK3 (454037): mitogen-activated protein kinase 3 isoform X1 [K04371; EC 2.7.11.24]
* MAPK1 (458680): mitogen-activated protein kinase 1 [K04371; EC 2.7.11.24]
* RPS6KA5 (739162): ribosomal protein S6 kinase alpha-5 isoform X1 [K04445; EC 2.7.11.1]
* RPS6KA4 (451715): ribosomal protein S6 kinase alpha-4 isoform X2 [K16510; EC 2.7.11.1]
* CREB1 (459901): cyclic AMP-responsive element-binding protein 1 isoform X1 [K05870]
* CREB3L1 (451704): cyclic AMP-responsive element-binding protein 3-like protein 1 [K09048]
* CREB3L3 (468672): cyclic AMP-responsive element-binding protein 3-like protein 3 isoform X3 [K09048]
* CREB3L2 (738928): cyclic AMP-responsive element-binding protein 3-like protein 2 isoform X1 [K09048]
* CREB3L4 (457341): cyclic AMP-responsive element-binding protein 3-like protein 4 isoform X1 [K09048]
* CREB3 (465081): cyclic AMP-responsive element-binding protein 3 [K09048]
* ATF2 (101059354): cyclic AMP-dependent transcription factor ATF-2 [K04450]
* ATF4 (744513): cyclic AMP-dependent transcription factor ATF-4 [K04374]
* CREB5 (463318): cyclic AMP-responsive element-binding protein 5 isoform X4 [K09047]
* ATF6B (107975108): cyclic AMP-dependent transcription factor ATF-6 beta isoform X1 [K09049]
* RIPK3 (452820): receptor-interacting serine/threonine-protein kinase 3 isoform X2 [K08847; EC 2.7.11.1]
* FADD (451389): FAS-associated death domain protein [K02373]
* CASP8 (746477): caspase-8 isoform X1 [K04398; EC 3.4.22.61]
* CASP10 (459873): caspase-10 isoform X1 [K04400; EC 3.4.22.63]
* CASP7 (450745): caspase-7 isoform X5 [K04397; EC 3.4.22.60]
* CASP3 (461669): caspase-3 [K02187; EC 3.4.22.56]
* MLKL (736069): mixed lineage kinase domain-like protein isoform X2 [K08849; EC 2.7.11.1]
* PGAM5 (452388): serine/threonine-protein phosphatase PGAM5, mitochondrial isoform X1 [K15637; EC 3.1.3.16]
* DNM1L (465266): dynamin-1-like protein isoform X1 [K17065; EC 3.6.5.5]
* CYLD (465165): ubiquitin carboxyl-terminal hydrolase CYLD isoform X4 [K08601; EC 3.4.19.12]
* XIAP (473765): E3 ubiquitin-protein ligase XIAP [K04725; EC 2.3.2.27]
* CCL2 (748205): C-C motif chemokine 2 [K14624]
* CCL5 (747004): C-C motif chemokine 5 isoform X1 [K12499]
* CCL20 (459991): C-C motif chemokine 20 isoform X2 [K14625]
* CXCL1 (740567): growth-regulated alpha protein [K05505]
* CXCL2 (740176): C-X-C motif chemokine 2 [K05505]
* CXCL3 (461255): C-X-C motif chemokine 3 [K05505]
* CXCL5 (740377): C-X-C motif chemokine 5 [K05506]
* CXCL6 (740729): C-X-C motif chemokine 6 [K05506]
* CXCL10 (461242): C-X-C motif chemokine 10 [K12671]
* CX3CL1 (454115): fractalkine isoform X2 [K05508]
* CSF1 (457127): macrophage colony-stimulating factor 1 isoform X5 [K05453]
* CSF2 (471627): granulocyte-macrophage colony-stimulating factor [K05427]
* FAS (738331): tumor necrosis factor receptor superfamily member 6 isoform X1 [K04390]
* IL18R1 (459463): interleukin-18 receptor 1 isoform X1 [K05173]
* JAG1 (748073): protein jagged-1 [K06052]
* IL1B (450200): interleukin-1 beta [K04519]
* IL6 (463288): interleukin-6 isoform X1 [K05405]
* IL15 (737808): interleukin-15 isoform X3 [K05433]
* LIF (736309): leukemia inhibitory factor [K05419]
* LTA (494185): lymphotoxin-alpha precursor [K05468]
* BCL3 (744209): B-cell lymphoma 3 protein isoform X1 [K09258]
* SOCS3 (454921): suppressor of cytokine signaling 3 [K04696]
* TNFAIP3 (472136): tumor necrosis factor alpha-induced protein 3 [K11859; EC 3.4.19.12]
* TRAF1 (743748): TNF receptor-associated factor 1 [K03172]
* JUNB (468739): transcription factor jun-B [K09028]
* MMP3 (451511): stromelysin-1 [K01394; EC 3.4.24.17]
* MMP9 (458294): matrix metalloproteinase-9 [K01403; EC 3.4.24.35]
* MMP14 (742887): matrix metalloproteinase-14 [K07763; EC 3.4.24.80]
* EDN1 (462437): endothelin-1 isoform X2 [K16366]
* VEGFC (471358): vascular endothelial growth factor C [K05449]
* VEGFD (465508): vascular endothelial growth factor D [K05449]
* NOD2 (454083): nucleotide-binding oligomerization domain-containing protein 2 [K10165]
* ICAM1 (450196): intercellular adhesion molecule 1 precursor [K06490]
* SELE (736063): E-selectin [K06494]
* VCAM1 (457059): vascular cell adhesion protein 1 isoform X1 [K06527]
* PTGS2 (469616): prostaglandin G/H synthase 2 [K11987; EC 1.14.99.1]
* TNFRSF1B (457968): tumor necrosis factor receptor superfamily member 1B isoform X1 [K05141]
* TRAF3 (453178): TNF receptor-associated factor 3 isoform X1 [K03174]
* PIK3CA (460858): phosphatidylinositol 4,5-bisphosphate 3-kinase catalytic subunit alpha isoform [K00922; EC 2.7.1.153]
* PIK3CD (457922): phosphatidylinositol 4,5-bisphosphate 3-kinase catalytic subunit delta isoform isoform X1 [K00922; EC 2.7.1.153]
* PIK3CB (471079): phosphatidylinositol 4,5-bisphosphate 3-kinase catalytic subunit beta isoform isoform X1 [K00922; EC 2.7.1.153]
* PIK3R3 (456565): phosphatidylinositol 3-kinase regulatory subunit gamma isoform X2 [K02649]
* PIK3R1 (461836): phosphatidylinositol 3-kinase regulatory subunit alpha isoform X2 [K02649]
* PIK3R2 (455855): phosphatidylinositol 3-kinase regulatory subunit beta [K02649]
* AKT2 (456035): RAC-beta serine/threonine-protein kinase isoform X4 [K04456; EC 2.7.11.1]
* AKT1 (740898): RAC-alpha serine/threonine-protein kinase isoform X1 [K04456; EC 2.7.11.1]
* AKT3 (100609583): RAC-gamma serine/threonine-protein kinase [K04456; EC 2.7.11.1]
* DAB2IP (473037): disabled homolog 2-interacting protein isoform X1 [K19901]
* IRF1 (107974852): interferon regulatory factor 1 isoform X1 [K09444]
* IFNB1 (473183): interferon beta [K05415]
